Coenzyme A biosynthesis in Allobosea vaviloviae

Class: Cofactor biosynthesis. Proteins placed by automatic annotation (unreviewed entries).

Sub-pathway: CoA from (R)-pantothenate
Step 1 of 5: pantothenate kinase (EC 2.7.1.33). Genes: coaA (AE618_18070, A0A0N0MBH5), coaA (BHK69_04900, A0A1D7U9Y1)
  (R)-pantothenate + ATP = (R)-4'-phosphopantothenate + ADP + H(+) [RHEA:16373]
Step 3 of 5: phosphopantothenoylcysteine decarboxylase (EC 4.1.1.36); phosphopantothenate--cysteine ligase (CTP) (EC 6.3.2.5). Genes: coaBC (AE618_17620, A0A0N1N3E7), coaBC (BHK69_05170, A0A1D7TXU7)
  N-[(R)-4-phosphopantothenoyl]-L-cysteine + H(+) = (R)-4'-phosphopantetheine + CO2 [RHEA:16793]
  (R)-4'-phosphopantothenate + L-cysteine + CTP = N-[(R)-4-phosphopantothenoyl]-L-cysteine + CMP + diphosphate + H(+) [RHEA:19397]
Step 4 of 5: pantetheine-phosphate adenylyltransferase (EC 2.7.7.3). Genes: coaD (AE618_05095, A0A0N1F7C3), coaD (BHK69_20305, A0A1D7U519)
  (R)-4'-phosphopantetheine + ATP + H(+) = 3'-dephospho-CoA + diphosphate [RHEA:19801]
Step 5 of 5: dephospho-CoA kinase (EC 2.7.1.24). Genes: coaE (AE618_25340, A0A0N1FBT9), coaE (BHK69_04640, A0A1D7TXL4)
  3'-dephospho-CoA + ATP = ADP + CoA + H(+) [RHEA:18245]
